Pyridoxine 5'-phosphate biosynthesis in Rhodomicrobium udaipurense

Class: Cofactor biosynthesis. Proteins placed by automatic annotation (unreviewed entries).

Sub-pathway: pyridoxine 5'-phosphate from D-erythrose 4-phosphate
Step 4 of 5: 4-hydroxythreonine-4-phosphate dehydrogenase (EC 1.1.1.262). Genes: pdxA (JDN41_01940, A0A8I1GG82)
  4-(phosphooxy)-L-threonine + NAD(+) = 3-amino-2-oxopropyl phosphate + CO2 + NADH [RHEA:32275]
Step 5 of 5: pyridoxine 5'-phosphate synthase (EC 2.6.99.2). Genes: pdxJ (JDN41_06070, A0A8I1G9P9)
  3-amino-2-oxopropyl phosphate + 1-deoxy-D-xylulose 5-phosphate = pyridoxine 5'-phosphate + phosphate + 2 H2O + H(+) [RHEA:15265]
